Glycolysis / Gluconeogenesis - Exiguobacterium antarcticum
KEGG pathway ean00010
Organism: Exiguobacterium antarcticum (Prokaryotes > Bacteria > Bacilli > Exiguobacterium)
The steps and any description are KEGG's general ones. This genome's genes are matched to them by orthology.
Class: Metabolism > Carbohydrate metabolism

Glycolysis is the process of converting glucose into pyruvate and generating small amounts of ATP (energy) and NADH (reducing power). It is a central pathway that produces important precursor metabolites: six-carbon compounds of glucose-6P and fructose-6P and three-carbon compounds of glycerone-P, glyceraldehyde-3P, glycerate-3P, phosphoenolpyruvate, and pyruvate. Acetyl-CoA, another important precursor metabolite, is produced by oxidative decarboxylation of pyruvate. When the enzyme genes of this pathway are examined in completely sequenced genomes, the reaction steps of three-carbon compounds from glycerone-P to pyruvate form a conserved core module, which is found in almost all organisms and which sometimes contains operon structures in bacterial genomes. Gluconeogenesis is a synthesis pathway of glucose from noncarbohydrate precursors. It is essentially a reversal of glycolysis with minor variations of alternative paths.

Glycolysis (Embden-Meyerhof pathway), glucose => pyruvate (module M00001, complete in this genome)
(1) alpha-D-Glucose => alpha-D-Glucose 6-phosphate. ATP + alpha-D-Glucose <=> ADP + alpha-D-Glucose 6-phosphate (R01786, EC 2.7.1.2). Catalysed by glucokinase: glcK (Eab7_0843).
(2) alpha-D-Glucose 6-phosphate <=> D-Fructose 6-phosphate (R13199, EC 5.3.1.9). Catalysed by glucose-6-phosphate isomerase: pgi (Eab7_2135).
(3) D-Fructose 6-phosphate => D-Fructose 1,6-bisphosphate. ATP + D-Fructose 6-phosphate <=> ADP + D-Fructose 1,6-bisphosphate (R00756, EC 2.7.1.11). Catalysed by 6-phosphofructokinase 1: pfkA (Eab7_2058).
(4) D-Fructose 1,6-bisphosphate <=> Glycerone phosphate + D-Glyceraldehyde 3-phosphate (R01068, EC 4.1.2.13). Catalysed by fructose-bisphosphate aldolase, class II: Eab7_2540.
(5) Glycerone phosphate <=> D-Glyceraldehyde 3-phosphate. D-Glyceraldehyde 3-phosphate <=> Glycerone phosphate (R01015, EC 5.3.1.1). Catalysed by triosephosphate isomerase (TIM): tpiA (Eab7_2238).
(6) D-Glyceraldehyde 3-phosphate <=> 3-Phospho-D-glyceroyl phosphate. D-Glyceraldehyde 3-phosphate + Orthophosphate + NAD+ <=> 3-Phospho-D-glyceroyl phosphate + NADH + H+ (R01061, EC 1.2.1.12, 1.2.1.59). Catalysed by glyceraldehyde 3-phosphate dehydrogenase (phosphorylating): gap (Eab7_2240); glyceraldehyde-3-phosphate dehydrogenase (NAD(P)+) (phosphorylating): Eab7_2045. Alternatively: D-Glyceraldehyde 3-phosphate + Orthophosphate + NADP+ <=> 3-Phospho-D-glyceroyl phosphate + NADPH + H+ (R01063, EC 1.2.1.59). Catalysed by glyceraldehyde-3-phosphate dehydrogenase (NAD(P)+) (phosphorylating): Eab7_2045.
(7) 3-Phospho-D-glyceroyl phosphate <=> 3-Phospho-D-glycerate. ATP + 3-Phospho-D-glycerate <=> ADP + 3-Phospho-D-glyceroyl phosphate (R01512, EC 2.7.2.3). Catalysed by phosphoglycerate kinase: pgk (Eab7_2239).
(8) 3-Phospho-D-glycerate <=> 2-Phospho-D-glycerate. 2-Phospho-D-glycerate <=> 3-Phospho-D-glycerate (R01518, EC 5.4.2.11, 5.4.2.12). Catalysed by 2,3-bisphosphoglycerate-dependent phosphoglycerate mutase: Eab7_2815; 2,3-bisphosphoglycerate-independent phosphoglycerate mutase: gpmI (Eab7_2237).
(9) 2-Phospho-D-glycerate <=> Phosphoenolpyruvate. 2-Phospho-D-glycerate <=> Phosphoenolpyruvate + H2O (R00658, EC 4.2.1.11). Catalysed by enolase 1/2/3: eno (Eab7_2236).
(10) Phosphoenolpyruvate => Pyruvate. ATP + Pyruvate <=> ADP + Phosphoenolpyruvate (R00200, EC 2.7.1.40). Catalysed by pyruvate kinase: pyk (Eab7_2057).

Gluconeogenesis, oxaloacetate => fructose-6P (module M00003, complete in this genome)
(1) Oxaloacetate => Phosphoenolpyruvate. ATP + Oxaloacetate <=> ADP + Phosphoenolpyruvate + CO2 (R00341, EC 4.1.1.49). Catalysed by phosphoenolpyruvate carboxykinase (ATP): pckA (Eab7_2132).
(2) Phosphoenolpyruvate <=> 2-Phospho-D-glycerate. Reaction R00658 (eno), as in step 9 of module M00001.
(3) 2-Phospho-D-glycerate <=> 3-Phospho-D-glycerate. Reaction R01518 (Eab7_2815, gpmI), as in step 8 of module M00001.
(4) 3-Phospho-D-glycerate <=> 3-Phospho-D-glyceroyl phosphate. Reaction R01512 (pgk), as in step 7 of module M00001.
(5) 3-Phospho-D-glyceroyl phosphate <=> D-Glyceraldehyde 3-phosphate. Reaction R01061 (gap, Eab7_2045), as in step 6 of module M00001. Alternatively: Reaction R01063 (Eab7_2045), as in step 6 of module M00001.
(6) D-Glyceraldehyde 3-phosphate <=> Glycerone phosphate. Reaction R01015 (tpiA), as in step 5 of module M00001.
(7) Glycerone phosphate + D-Glyceraldehyde 3-phosphate <=> D-Fructose 1,6-bisphosphate. Reaction R01068 (Eab7_2540), as in step 4 of module M00001.
(8) D-Fructose 1,6-bisphosphate => D-Fructose 6-phosphate. D-Fructose 1,6-bisphosphate + H2O <=> D-Fructose 6-phosphate + Orthophosphate (R00762, EC 3.1.3.11). Catalysed by fructose-1,6-bisphosphatase II: Eab7_2170, Eab7_2537.

Pyruvate oxidation, pyruvate => acetyl-CoA (module M00307, complete in this genome)
(1) Pyruvate + Thiamin diphosphate => 2-(alpha-Hydroxyethyl)thiamine diphosphate. Pyruvate + Thiamin diphosphate <=> 2-(alpha-Hydroxyethyl)thiamine diphosphate + CO2 (R00014, EC 1.2.4.1). Catalysed by pyruvate dehydrogenase E1 component subunit alpha: pdhA (Eab7_1860); pyruvate dehydrogenase E1 component subunit beta: pdhB (Eab7_1859).
(2) 2-(alpha-Hydroxyethyl)thiamine diphosphate + Enzyme N6-(lipoyl)lysine <=> [Dihydrolipoyllysine-residue acetyltransferase] S-acetyldihydrolipoyllysine + Thiamin diphosphate (R03270, EC 1.2.4.1). Catalysed by pyruvate dehydrogenase E1 component subunit alpha: pdhA; pyruvate dehydrogenase E1 component subunit beta: pdhB.
(3) [Dihydrolipoyllysine-residue acetyltransferase] S-acetyldihydrolipoyllysine <=> Acetyl-CoA + Enzyme N6-(dihydrolipoyl)lysine. Acetyl-CoA + Enzyme N6-(dihydrolipoyl)lysine <=> CoA + [Dihydrolipoyllysine-residue acetyltransferase] S-acetyldihydrolipoyllysine (R02569, EC 2.3.1.12). Catalysed by pyruvate dehydrogenase E2 component (dihydrolipoyllysine-residue acetyltransferase): pdhC (Eab7_1858).
Alternative to steps 1-3: Pyruvate => Acetyl-CoA. Pyruvate + CoA + NAD+ <=> Acetyl-CoA + CO2 + NADH + H+ (R00209, EC 1.2.1.104). Catalysed by pyruvate dehydrogenase E1 component subunit alpha: pdhA; pyruvate dehydrogenase E1 component subunit beta: pdhB; dihydrolipoyl dehydrogenase: pdhD (Eab7_0358), Eab7_0888, Eab7_1857; pyruvate dehydrogenase E2 component (dihydrolipoyllysine-residue acetyltransferase): pdhC. Alternatively: 2 Reduced ferredoxin + Acetyl-CoA + CO2 + 2 H+ <=> 2 Oxidized ferredoxin + Pyruvate + CoA (R01196, EC 1.2.7.11). Catalysed by 2-oxoglutarate/2-oxoacid ferredoxin oxidoreductase subunit alpha: Eab7_1002; 2-oxoglutarate/2-oxoacid ferredoxin oxidoreductase subunit beta: Eab7_1003.
(4) Enzyme N6-(dihydrolipoyl)lysine <=> Enzyme N6-(lipoyl)lysine. Enzyme N6-(dihydrolipoyl)lysine + NAD+ <=> Enzyme N6-(lipoyl)lysine + NADH + H+ (R07618, EC 1.8.1.4). Catalysed by dihydrolipoyl dehydrogenase: pdhD, Eab7_0888, Eab7_1857.

Further reactions
alpha-D-Glucose <=> beta-D-Glucose (R01602, EC 5.1.3.3). Catalysed by aldose 1-epimerase: galM (Eab7_0257), galM (Eab7_0355).
beta-D-Glucose => beta-D-Glucose 6-phosphate. ATP + beta-D-Glucose <=> ADP + beta-D-Glucose 6-phosphate (R01600, EC 2.7.1.2). Catalysed by glucokinase: glcK.
alpha-D-Glucose 6-phosphate <=> beta-D-Glucose 6-phosphate (R02739, EC 5.3.1.9). Catalysed by glucose-6-phosphate isomerase: pgi.
alpha-D-Glucose 6-phosphate <=> beta-D-Fructose 6-phosphate (R02740, EC 5.3.1.9). Catalysed by glucose-6-phosphate isomerase: pgi.
D-Glyceraldehyde 3-phosphate => 3-Phospho-D-glycerate. D-Glyceraldehyde 3-phosphate + NADP+ + H2O <=> 3-Phospho-D-glycerate + NADPH + H+ (R01058, EC 1.2.1.9). Catalysed by glyceraldehyde-3-phosphate dehydrogenase (NADP+): Eab7_0957.
Acetate => Acetyl-CoA. ATP + Acetate + CoA <=> AMP + Diphosphate + Acetyl-CoA (R00235, EC 6.2.1.1). Catalysed by acetyl-CoA synthetase: Eab7_2083.
Acetaldehyde <=> Acetate. Acetaldehyde + NAD+ + H2O <=> Acetate + NADH + H+ (R00710, EC 1.2.1.3). Catalysed by aldehyde dehydrogenase (NAD+): dhaS (Eab7_0371), Eab7_0565.
Acetaldehyde <=> Acetate. Acetaldehyde + NADP+ + H2O <=> Acetate + NADPH + H+ (R00711, EC 1.2.1.-). Catalysed by aldehyde dehydrogenase: dhaS (Eab7_1574).
(S)-Lactate <=> Pyruvate. (S)-Lactate + NAD+ <=> Pyruvate + NADH + H+ (R00703, EC 1.1.1.27). Catalysed by L-lactate dehydrogenase: ldh (Eab7_0839).
Ethanol <=> Acetaldehyde. Ethanol + NAD+ <=> Acetaldehyde + NADH + H+ (R00754, EC 1.1.1.1). Catalysed by S-(hydroxymethyl)glutathione dehydrogenase / alcohol dehydrogenase: Eab7_2052; acetaldehyde dehydrogenase / alcohol dehydrogenase: Eab7_1181.
D-Glucose 1-phosphate <=> alpha-D-Glucose 6-phosphate (R00959, EC 5.4.2.2). Catalysed by phosphoglucomutase: pgcA (Eab7_0647).
D-Glucose => alpha-D-Glucose 6-phosphate. Protein N(pi)-phospho-L-histidine + D-Glucose <=> Protein histidine + alpha-D-Glucose 6-phosphate (R02738, EC 2.7.1.199). Catalysed by sugar PTS system EIIA component: Eab7_2343; glucose PTS system EIICBA or EIICB component: ptsG (Eab7_2154), Eab7_2155.
Salicin => Salicin 6-phosphate. Protein N(pi)-phospho-L-histidine + Salicin <=> Protein histidine + Salicin 6-phosphate (R04394, EC 2.7.1.-). Catalysed by sugar PTS system EIIA component: Eab7_2343.
Salicin 6-phosphate => beta-D-Glucose 6-phosphate. Salicin 6-phosphate + H2O <=> Salicyl alcohol + beta-D-Glucose 6-phosphate (R05134, EC 3.2.1.86). Catalysed by 6-phospho-beta-glucosidase: Eab7_1350.
Arbutin => Arbutin 6-phosphate. Protein N(pi)-phospho-L-histidine + Arbutin <=> Protein histidine + Arbutin 6-phosphate (R05132, EC 2.7.1.-). Catalysed by sugar PTS system EIIA component: Eab7_2343.
Arbutin 6-phosphate => beta-D-Glucose 6-phosphate. Arbutin 6-phosphate + H2O <=> Hydroquinone + beta-D-Glucose 6-phosphate (R05133, EC 3.2.1.86). Catalysed by 6-phospho-beta-glucosidase: Eab7_1350.

Compounds on the reference map, across all species
Pyruvate; Acetyl-CoA; D-Glucose; Acetate; Oxaloacetate; Thiamin diphosphate; Phosphoenolpyruvate; Acetaldehyde; D-Fructose 6-phosphate; D-Glucose 1-phosphate; Glycerone phosphate; D-Glyceraldehyde 3-phosphate; (S)-Lactate; 3-Phospho-D-glycerate; beta-D-Glucose; 3-Phospho-D-glyceroyl phosphate; alpha-D-Glucose; D-Fructose 1,6-bisphosphate; Ethanol; 2-Phospho-D-glycerate; alpha-D-Glucose 6-phosphate; 2,3-Bisphospho-D-glycerate; beta-D-Glucose 6-phosphate; Salicin; 2-(alpha-Hydroxyethyl)thiamine diphosphate; Arbutin; Arbutin 6-phosphate; Salicin 6-phosphate; Enzyme N6-(lipoyl)lysine; Enzyme N6-(dihydrolipoyl)lysine; [Dihydrolipoyllysine-residue acetyltransferase] S-acetyldihydrolipoyllysine

Modules complete in this genome
Glycolysis, core module involving three-carbon compounds (M00002)
Gluconeogenesis, oxaloacetate => fructose-6P (M00003)
Glycolysis (Embden-Meyerhof pathway), glucose => pyruvate (M00001)
Pyruvate oxidation, pyruvate => acetyl-CoA (M00307)

Related pathways
Citrate cycle (TCA cycle); Pentose phosphate pathway; Starch and sucrose metabolism; Pyruvate metabolism; Propanoate metabolism; Carbon fixation by Calvin cycle
